# Mycolic acid biosynthesis - Pseudomonas synxantha LBUM223
KEGG pathway pfb00074
Organism: Pseudomonas synxantha LBUM223 (Prokaryotes > Bacteria > other Gammaproteobacteria > Pseudomonas)
Derived from the reference map by orthology, which does not show that the pathway is active here.
Class: Metabolism > Lipid metabolism

## Reactions
* Malonyl-CoA + Acyl-carrier protein => Malonyl-[acyl-carrier protein]. Malonyl-CoA + Acyl-carrier protein <=> CoA + Malonyl-[acyl-carrier protein] (R01626, EC 2.3.1.39). Catalysed by [acyl-carrier-protein] S-malonyltransferase: VO64_1552.
* Apo-[acyl-carrier protein] => Acyl-carrier protein. CoA + Apo-[acyl-carrier protein] <=> Adenosine 3',5'-bisphosphate + Acyl-carrier protein (R01625, EC 2.7.8.7). Catalysed by enterobactin synthetase component D / holo-[acyl-carrier protein] synthase: VO64_1569.

## Other genes on the map
* VO64_1550: Acyl carrier protein [K02078]
* VO64_3516: Acyl carrier protein [K02078]
* VO64_3517: Acyl carrier protein (ACP1) [K02078]
